Organism: Glycine max
Source: MapMan bin assignment (PLAZA 5.0)

Genes assigned to this bin (1):
- LOC100815483 (GPN-loop GTPase 3)

MapMan bin: RNA biosynthesis > RNA polymerase II-dependent transcription > RNA polymerase-II assembly and nuclear import > nuclear import factor (GPN3)
Identifier: 15.3.1.5
Parent bin: RNA biosynthesis > RNA polymerase II-dependent transcription > RNA polymerase-II assembly and nuclear import
